N(7)-methylguanine-tRNA biosynthesis in Corynebacterium choanae

Class: tRNA modification. Proteins placed by automatic annotation (unreviewed entries).

Member: tRNA (guanine(46)-N(7))-methyltransferase (EC 2.1.1.33). Genes: trmB (CCHOA_00780, A0A3G6J3E1)
  guanosine(46) in tRNA + S-adenosyl-L-methionine = N(7)-methylguanosine(46) in tRNA + S-adenosyl-L-homocysteine [RHEA:42708]
